MapMan bin: Solute transport > primary active transport > V-type ATPase complex > membrane V0 subcomplex
Species: Cucumis sativus
Database: MapMan bin assignment (MapMan store resource 536)
Identifier: 24.1.1.1
Parent bin: Solute transport > primary active transport > V-type ATPase complex
Child terms with annotated genes: Solute transport > primary active transport > V-type ATPase complex > membrane V0 subcomplex > subunit a (3); Solute transport > primary active transport > V-type ATPase complex > membrane V0 subcomplex > subunit c (5); Solute transport > primary active transport > V-type ATPase complex > membrane V0 subcomplex > subunit d (1); Solute transport > primary active transport > V-type ATPase complex > membrane V0 subcomplex > subunit e (1)

Solute transport > primary active transport > V-type ATPase complex > membrane V0 subcomplex > subunit a (3):
csav3_7g000200, csav3_2g029210, csav3_6g021470

Solute transport > primary active transport > V-type ATPase complex > membrane V0 subcomplex > subunit c (5):
csav3_2g029310, csav3_2g029320, csav3_2g031740, csav3_3g010990, csav3_3g046610

Solute transport > primary active transport > V-type ATPase complex > membrane V0 subcomplex > subunit d (1):
csav3_3g041630

Solute transport > primary active transport > V-type ATPase complex > membrane V0 subcomplex > subunit e (1):
- csav3_1g040420
